Pyridoxal 5'-phosphate salvage in Nitratireductor aquibiodomus

Class: Cofactor metabolism. Proteins placed by automatic annotation (unreviewed entries).

Sub-pathway: pyridoxal 5'-phosphate from pyridoxine 5'-phosphate
Step 1 of 1: pyridoxal 5'-phosphate synthase (EC 1.4.3.5). Genes: pdxH (SAMN05216452_3543, A0A1H4MZH3)
  pyridoxine 5'-phosphate + O2 = pyridoxal 5'-phosphate + H2O2 [RHEA:15149]
  pyridoxamine 5'-phosphate + O2 + H2O = pyridoxal 5'-phosphate + H2O2 + NH4(+) [RHEA:15817]
